Organism: Sphingomonas aerophila. Proteins placed by automatic annotation (unreviewed entries).

Sub-pathway: succinyl-CoA from propanoyl-CoA
Step 1 of 3: propionyl-CoA carboxylase (EC 6.4.1.3). Genes: FHS94_002925 (A0A7W9BF39)
  propanoyl-CoA + hydrogencarbonate + ATP = (S)-methylmalonyl-CoA + ADP + phosphate + H(+) [RHEA:23720]

Pathway: propanoyl-CoA degradation (metabolic intermediate metabolism) in Sphingomonas aerophila.
